Organism: Desulfonauticus submarinus. Proteins placed by automatic annotation (unreviewed entries).

Member: siroheme decarboxylase (EC 4.1.1.111). Genes: SAMN04488516_106100 (A0A1H0E298), SAMN04488516_11233 (A0A1H0FFR9)
  siroheme + 2 H(+) = 12,18-didecarboxysiroheme + 2 CO2 [RHEA:19093]

Pathway: protoheme biosynthesis (porphyrin-containing compound metabolism) in Desulfonauticus submarinus.
